Organism: Sesamum indicum

Inferred computationally, by protein orthology, from the curated rice pathway; names of forms and residue numbers follow that pathway's proteins.

Steps (the source gives no order; links and order are inferred where one step's product is used by another):

(1) Expression of CRL6
Outputs: SIN_1006808
Location: nucleoplasm
Followed by: step 2

(2) Expression of IAA6
Outputs: Homologues of OsIAA18 - Auxin-responsive Aux/IAA gene family member (LOC_OS05G44810)
Location: nucleoplasm
Positive regulators: SIN_1006808
Where:
  Homologues of OsIAA18 - Auxin-responsive Aux/IAA gene family member (LOC_OS05G44810) = any of SIN_1010338, SIN_1009544

(3) Expression of FSM
Outputs: Homologues of FSM
Location: nucleoplasm
Where:
  Homologues of FSM = any of SIN_1009321, SIN_1007059

Participating genes (5): SIN_1006808, SIN_1007059, SIN_1009321, SIN_1009544, SIN_1010338

Pathway: Crown root development
Plant Reactome R-SIN-9030680

Part of: Root structure development